A KEGG organism pathway
Organism: Rhodothermaceae bacterium RA (Prokaryotes > Bacteria > Rhodothermota > unclassified Rhodothermaceae)
Derived from the reference map by orthology, which does not show that the pathway is active here.

Reaction sequence 1
1) Propanoyl-CoA => (S)-Methylmalonyl-CoA. ATP + Propanoyl-CoA + HCO3- <=> ADP + Orthophosphate + (S)-Methylmalonyl-CoA (R01859, EC 6.4.1.3). Catalysed by propionyl-CoA carboxylase beta subunit: AWN76_011330.
2) (S)-Methylmalonyl-CoA <=> (R)-Methylmalonyl-CoA. (R)-Methylmalonyl-CoA <=> (S)-Methylmalonyl-CoA (R02765, EC 5.1.99.1). Catalysed by methylmalonyl-CoA/ethylmalonyl-CoA epimerase: AWN76_017295.
3) (R)-Methylmalonyl-CoA <=> Succinyl-CoA (R00833, EC 5.4.99.2). Catalysed by methylmalonyl-CoA mutase: AWN76_002820, AWN76_003260.

Further reactions
  Oxaloacetate + Propanoyl-CoA <=> 2-Methylcitrate. 2-Methylcitrate + CoA <=> Propanoyl-CoA + Oxaloacetate + H2O (R00931, EC 2.3.3.5). Catalysed by 2-methylcitrate synthase: AWN76_011245.
  (Z)-But-2-ene-1,2,3-tricarboxylate <=> (2S,3R)-3-Hydroxybutane-1,2,3-tricarboxylate. (2S,3R)-3-Hydroxybutane-1,2,3-tricarboxylate <=> (Z)-But-2-ene-1,2,3-tricarboxylate + H2O (R04425, EC 4.2.1.99). Catalysed by aconitate hydratase A / 2-methylisocitrate dehydratase: AWN76_018190.
  Propanoyl-CoA <=> Propionyladenylate. Propionyladenylate + CoA <=> AMP + Propanoyl-CoA (R00926, EC 6.2.1.1). Catalysed by acetyl-CoA synthetase: AWN76_006190, AWN76_006780.
  Propionyladenylate <=> Propanoate. ATP + Propanoate <=> Diphosphate + Propionyladenylate (R01354, EC 6.2.1.1). Catalysed by acetyl-CoA synthetase: AWN76_006190, AWN76_006780.
  Thiamin diphosphate + 2-Oxobutanoate => 2-(alpha-Hydroxypropyl)thiamine diphosphate. 2-Oxobutanoate + Thiamin diphosphate <=> 2-(alpha-Hydroxypropyl)thiamine diphosphate + CO2 (R10996, EC 1.2.4.4). Catalysed by 2-oxoisovalerate dehydrogenase E1 component: AWN76_000270, AWN76_005020.
  2-(alpha-Hydroxypropyl)thiamine diphosphate + Enzyme N6-(lipoyl)lysine <=> Enzyme N6-(S-propyldihydrolipoyl)lysine + Thiamin diphosphate (R10997, EC 1.2.4.4). Catalysed by 2-oxoisovalerate dehydrogenase E1 component: AWN76_000270, AWN76_005020.
  Enzyme N6-(dihydrolipoyl)lysine => Enzyme N6-(lipoyl)lysine. Enzyme N6-(dihydrolipoyl)lysine + NAD+ <=> Enzyme N6-(lipoyl)lysine + NADH + H+ (R07618, EC 1.8.1.4). Catalysed by dihydrolipoyl dehydrogenase: AWN76_004595.
  Propenoyl-CoA => Propanoyl-CoA. Propanoyl-CoA + NADP+ <=> Propenoyl-CoA + NADPH + H+ (R00919, EC 1.3.1.-). Catalysed by acrylyl-CoA reductase (NADPH): AWN76_006745.
  Acetyl-CoA => Malonyl-CoA. ATP + Acetyl-CoA + HCO3- <=> ADP + Orthophosphate + Malonyl-CoA (R00742, EC 6.4.1.2). Catalysed by acetyl-CoA carboxylase, biotin carboxylase subunit: AWN76_007670; acetyl-CoA carboxylase carboxyl transferase subunit alpha: AWN76_010475; acetyl-CoA carboxylase carboxyl transferase subunit beta: AWN76_005090; acetyl-CoA carboxylase biotin carboxyl carrier protein: AWN76_007675.
  Succinate <=> Succinyl-CoA. ATP + Succinate + CoA <=> ADP + Orthophosphate + Succinyl-CoA (R00405, EC 6.2.1.5). Catalysed by succinyl-CoA synthetase alpha subunit: AWN76_009515; succinyl-CoA synthetase beta subunit: AWN76_004295.
  2-Hydroxybutanoic acid <=> 2-Oxobutanoate. 2-Hydroxybutanoic acid + NAD+ <=> 2-Oxobutanoate + NADH + H+ (R01000, EC 1.1.1.27). Catalysed by L-lactate dehydrogenase: AWN76_012245.
  Glycerone phosphate => Methylglyoxal. Glycerone phosphate <=> Methylglyoxal + Orthophosphate (R01016, EC 4.2.3.3). Catalysed by methylglyoxal synthase: AWN76_008445, AWN76_011420.
  Methylglyoxal => Hydroxyacetone. Methylglyoxal + NADPH + H+ <=> Hydroxyacetone + NADP+ (R02528, EC 1.1.1.-). Catalysed by NADP-dependent alcohol dehydrogenase: AWN76_018325.

Compounds on the reference map, across all species
Acetyl-CoA; Oxaloacetate; Succinate; Thiamin diphosphate; Malonyl-CoA; Succinyl-CoA; beta-Alanine; Propanoyl-CoA; 2-Oxobutanoate; Glycerone phosphate; Propanoate; (S)-Lactate; 3-Oxopropanoate; (S)-Lactaldehyde; Propanal; Acrylic acid; Methylglyoxal; Propane-1,2-diol; (S)-Methylmalonyl-CoA; Propynoate; Lactoyl-CoA; Propenoyl-CoA; 3-Hydroxypropanoate; (R)-Methylmalonyl-CoA; Methylmalonate; 2-Methylcitrate; beta-Alanyl-CoA; Propanoyl phosphate; (Z)-But-2-ene-1,2,3-tricarboxylate; (2S,3R)-3-Hydroxybutane-1,2,3-tricarboxylate; Hydroxyacetone; 3-Hydroxypropionyl-CoA; Propane-1-ol; Propionyladenylate; 2-Hydroxybutanoic acid; 3-Oxopropionyl-CoA; (S)-Methylmalonate semialdehyde; Enzyme N6-(lipoyl)lysine; Enzyme N6-(dihydrolipoyl)lysine; 2-(alpha-Hydroxypropyl)thiamine diphosphate; Enzyme N6-(S-propyldihydrolipoyl)lysine; 2-Methyl-trans-aconitate

This pathway is Propanoate metabolism - Rhodothermaceae bacterium RA.
KEGG pathway rbar00640
Class: Metabolism > Carbohydrate metabolism

Related pathways
  Glycolysis / Gluconeogenesis; Citrate cycle (TCA cycle); Glycine, serine and threonine metabolism; Cysteine and methionine metabolism; Valine, leucine and isoleucine degradation; beta-Alanine metabolism; Pyruvate metabolism; C5-Branched dibasic acid metabolism; Pantothenate and CoA biosynthesis
